# Cellular respiration > oxidative phosphorylation > ATP synthase complex > peripheral MF1 subcomplex > subunit epsilon

Organism: Olea europaea
Source: MapMan bin assignment (PLAZA 5.0)

Genes assigned to this bin (1):
- Oeu040350.2

Identifier: 2.4.6.2.6
Parent bin: Cellular respiration > oxidative phosphorylation > ATP synthase complex > peripheral MF1 subcomplex
